Organism: Brachypodium distachyon
Source: MapMan bin assignment (PLAZA 5.0)

T3-class gamma-glutamyl transpeptidase (2):
- LOC100844645 (glutathione hydrolase 1)
- LOC100821691 (glutathione hydrolase 3)

MapMan bin: Protein homeostasis > proteolysis > threonine-type peptidase activities
Identifier: 19.4.4
Parent bin: Protein homeostasis > proteolysis
Child terms with annotated genes: Protein homeostasis > proteolysis > threonine-type peptidase activities > T3-class gamma-glutamyl transpeptidase (GGT) (2)
